# Thiamine metabolism - Niallia circulans
KEGG pathway bcir00730
Organism: Niallia circulans (Prokaryotes > Bacteria > Bacilli > Niallia)
Derived from the reference map by orthology, which does not show that the pathway is active here.
Class: Metabolism > Metabolism of cofactors and vitamins

## Thiamine salvage pathway, HMP/HET => TMP (module M00899, complete in this genome)
1. 5-(2-Hydroxyethyl)-4-methylthiazole => 4-Methyl-5-(2-phosphooxyethyl)thiazole. ATP + 5-(2-Hydroxyethyl)-4-methylthiazole <=> ADP + 4-Methyl-5-(2-phosphooxyethyl)thiazole (R04448, EC 2.7.1.50). Catalysed by hydroxyethylthiazole kinase: C2I06_06940.
2. New starting compound: 4-Amino-5-hydroxymethyl-2-methylpyrimidine => 4-Amino-2-methyl-5-(phosphooxymethyl)pyrimidine. ATP + 4-Amino-5-hydroxymethyl-2-methylpyrimidine <=> ADP + 4-Amino-2-methyl-5-(phosphooxymethyl)pyrimidine (R03471, EC 2.7.1.49). Catalysed by hydroxymethylpyrimidine/phosphomethylpyrimidine kinase: thiD (C2I06_06935).
3. 4-Amino-2-methyl-5-(phosphooxymethyl)pyrimidine => 4-Amino-5-hydroxymethyl-2-methylpyrimidine diphosphate. ATP + 4-Amino-2-methyl-5-(phosphooxymethyl)pyrimidine <=> ADP + 4-Amino-5-hydroxymethyl-2-methylpyrimidine diphosphate (R04509, EC 2.7.4.7). Catalysed by hydroxymethylpyrimidine/phosphomethylpyrimidine kinase: thiD.
4. 4-Amino-5-hydroxymethyl-2-methylpyrimidine diphosphate + 4-Methyl-5-(2-phosphooxyethyl)thiazole => Thiamin monophosphate. 4-Amino-5-hydroxymethyl-2-methylpyrimidine diphosphate + 4-Methyl-5-(2-phosphooxyethyl)thiazole <=> Diphosphate + Thiamin monophosphate (R03223, EC 2.5.1.3). Catalysed by thiamine-phosphate pyrophosphorylase: C2I06_06930.

## Thiamine biosynthesis, prokaryotes, AIR (+ DXP/glycine) => TMP/TPP (module M00895, partly present)
1. Sulfur-carrier protein => Adenylyl-[sulfur-carrier protein]. Sulfur-carrier protein + ATP <=> Adenylyl-[sulfur-carrier protein] + Diphosphate (R07459, EC 2.7.7.73). Catalysed by sulfur carrier protein ThiS adenylyltransferase: C2I06_18825.
2. Adenylyl-[sulfur-carrier protein] => Thiocarboxy-[sulfur-carrier protein]. [Enzyme]-S-sulfanylcysteine + Adenylyl-[sulfur-carrier protein] + Reduced acceptor <=> AMP + Thiocarboxy-[sulfur-carrier protein] + [Enzyme]-cysteine + Acceptor (R07461, EC 2.8.1.4). Catalysed by tRNA uracil 4-sulfurtransferase: C2I06_11675.
3. New starting compound: Glycine => Iminoglycine. Glycine + Oxygen <=> Iminoglycine + Hydrogen peroxide (R07463, EC 1.4.3.19). Catalysed by glycine oxidase: thiO (C2I06_18810).
4. 1-Deoxy-D-xylulose 5-phosphate + Iminoglycine + Thiocarboxy-[sulfur-carrier protein] => 2-[(2R,5Z)-2-Carboxy-4-methylthiazol-5(2H)-ylidene]ethyl phosphate. 1-Deoxy-D-xylulose 5-phosphate + Iminoglycine + Thiocarboxy-[sulfur-carrier protein] <=> 2-[(2R,5Z)-2-Carboxy-4-methylthiazol-5(2H)-ylidene]ethyl phosphate + Sulfur-carrier protein + 2 H2O (R10247, EC 2.8.1.10). Catalysed by thiazole synthase: C2I06_18820.
5. 2-[(2R,5Z)-2-Carboxy-4-methylthiazol-5(2H)-ylidene]ethyl phosphate <=> 2-(2-Carboxy-4-methylthiazol-5-yl)ethyl phosphate (R09977, EC 5.3.99.10). Catalysed by thiazole tautomerase (transcriptional regulator TenI): C2I06_18805.
6. New starting compound: Aminoimidazole ribotide => 4-Amino-2-methyl-5-(phosphooxymethyl)pyrimidine. Reaction R03472. No gene is listed for this step.
7. 4-Amino-2-methyl-5-(phosphooxymethyl)pyrimidine => 4-Amino-5-hydroxymethyl-2-methylpyrimidine diphosphate. Reaction R04509 (thiD), as in step 3 of module M00899.
8. 4-Amino-5-hydroxymethyl-2-methylpyrimidine diphosphate + 2-(2-Carboxy-4-methylthiazol-5-yl)ethyl phosphate => Thiamin monophosphate. 4-Amino-5-hydroxymethyl-2-methylpyrimidine diphosphate + 2-(2-Carboxy-4-methylthiazol-5-yl)ethyl phosphate <=> Thiamin monophosphate + Diphosphate + CO2 (R10712, EC 2.5.1.3). Catalysed by thiamine-phosphate pyrophosphorylase: C2I06_06930.
9. Thiamin monophosphate => Thiamin diphosphate. Reaction R00617. No gene is listed for this step.

## Further reactions
* Thiamin monophosphate => Thiamine. Thiamin monophosphate + H2O <=> Thiamine + Orthophosphate (R02135, EC 3.1.3.1, 3.1.3.100). Catalysed by alkaline phosphatase: C2I06_09160, C2I06_22005; ribosome biogenesis GTPase / thiamine phosphate phosphatase: rsgA (C2I06_03225), rsgA (C2I06_07670).
* Thiamine => Thiamin diphosphate. ATP + Thiamine <=> AMP + Thiamin diphosphate (R00619, EC 2.7.6.2). Catalysed by thiamine pyrophosphokinase: C2I06_03230.
* Thiamin diphosphate => Thiamin monophosphate. Thiamin diphosphate + H2O <=> Thiamin monophosphate + Orthophosphate (R00615, EC 3.6.1.-). Catalysed by ribosome biogenesis GTPase / thiamine phosphate phosphatase: rsgA.
* Thiamin diphosphate => Thiamin triphosphate. Thiamin diphosphate + ADP <=> Thiamin triphosphate + AMP (R11319, EC 2.7.4.3). Catalysed by adenylate kinase: C2I06_19535.
* Thiamine => 4-Amino-5-hydroxymethyl-2-methylpyrimidine + 5-(2-Hydroxyethyl)-4-methylthiazole. Thiamine + H2O <=> 4-Amino-5-hydroxymethyl-2-methylpyrimidine + 5-(2-Hydroxyethyl)-4-methylthiazole + H+ (R02133, EC 3.5.99.2). Catalysed by thiaminase (transcriptional activator TenA): tenA (C2I06_17490).
* 4-Amino-5-aminomethyl-2-methylpyrimidine => 4-Amino-5-hydroxymethyl-2-methylpyrimidine. 4-Amino-5-aminomethyl-2-methylpyrimidine + H2O <=> 4-Amino-5-hydroxymethyl-2-methylpyrimidine + Ammonia (R09993, EC 3.5.99.2). Catalysed by thiaminase (transcriptional activator TenA): tenA.
* D-Glyceraldehyde 3-phosphate + Pyruvate => 1-Deoxy-D-xylulose 5-phosphate. Pyruvate + D-Glyceraldehyde 3-phosphate <=> 1-Deoxy-D-xylulose 5-phosphate + CO2 (R05636, EC 2.2.1.7). Catalysed by 1-deoxy-D-xylulose-5-phosphate synthase: C2I06_09075.
* [Enzyme]-cysteine + L-Cysteine => [Enzyme]-S-sulfanylcysteine. [Enzyme]-cysteine + L-Cysteine <=> [Enzyme]-S-sulfanylcysteine + L-Alanine (R07460, EC 2.8.1.7). Catalysed by cysteine desulfurase: C2I06_05275, C2I06_11680, C2I06_10570.

## Modules complete in this genome
* Thiamine salvage pathway, HMP/HET => TMP (M00899)
